Tryptophan biosynthesis

Organism: Phaseolus vulgaris
Source: Plant Reactome R-PVU-1119494; GO: L-tryptophan biosynthetic process (GO:0000162)

Inferred computationally, by protein orthology, from the curated rice pathway; names of forms and residue numbers follow that pathway's proteins.

Parent pathway: Amino acid biosynthesis

Steps in order:

Reaction 1: Anthranilate synthase
Reaction: L-Gln + chorismate => L-Glu + PYR + anthranilate
Location: chloroplast
Catalyst: anthranilate synthase, anthranilate synthase activity (EC 4.1.3.27)
Where:
  L-Gln = L-glutamine zwitterion
  chorismate = chorismic acid
  L-Glu = L-glutamate(1-)
  PYR = pyruvate
  anthranilate = anthranilic acid
  anthranilate synthase = complex of Homologues of anthranilate synthase alpha-subunit (Os03g0264400), LOC137806131
  Homologues of anthranilate synthase alpha-subunit (Os03g0264400) = any of LOC137815062, PHAVU_001G241600g, LOC137827635
Leads to: step 2

Reaction 2: Anthranilate phosphoribosyltransferase
Reaction: PRPP + anthranilate => N-(5'-phosphoribosyl)-anthranilate + PPi
Location: chloroplast
Catalyst: anthranilate phosphoribosyltransferase, anthranilate phosphoribosyltransferase activity (EC 2.4.2.18)
Where:
  PRPP = 5-O-phosphono-alpha-D-ribofuranosyl diphosphate
  N-(5'-phosphoribosyl)-anthranilate = N-(5-phospho-beta-D-ribosyl)anthranilic acid
  anthranilate phosphoribosyltransferase = any of PHAVU_003G064000g, TRP1
Leads to: step 3

Reaction 3: Phosphoribosylanthranilate isomerase
Reaction: N-(5'-phosphoribosyl)-anthranilate => 1-(o-carboxyphenylamino)-1'-deoxyribulose-5'-phosphate
Location: chloroplast
Catalyst: PAI2, phosphoribosylanthranilate isomerase activity (EC 5.3.1.24)
Where:
  1-(o-carboxyphenylamino)-1'-deoxyribulose-5'-phosphate = 1-(2-carboxyphenylamino)-1-deoxy-D-ribulose 5-phosphate
Leads to: step 4

Reaction 4: indole-3-glycerol-phosphate synthase
Reaction: 1-(o-carboxyphenylamino)-1'-deoxyribulose-5'-phosphate => CO2 + H2O + indole-3-glycerol-phosphate
Location: chloroplast
Catalyst: LOC137824097, indole-3-glycerol-phosphate synthase activity (EC 4.1.1.48)
Where:
  indole-3-glycerol-phosphate = 1-C-(indol-3-yl)glycerol 3-phosphate
Leads to: step 5

Reaction 5: Indole-3-glycerol-phosphate lyase
Reaction: indole-3-glycerol-phosphate => D-glyceraldehyde-3-phosphate + indole
Location: chloroplast
Catalyst: tryptophan synthase, indole-3-glycerol-phosphate lyase activity (EC 4.1.2.8)
Where:
  D-glyceraldehyde-3-phosphate = glyceraldehyde 3-phosphate
  indole = 1H-indole
  tryptophan synthase = complex of LOC137814256, tryptophan synthase beta subunit
  tryptophan synthase beta subunit = any of Homologues of tryptophan synthase beta chain 1 (Os08g0135900), TSBTYPE2
  Homologues of tryptophan synthase beta chain 1 (Os08g0135900) = any of TSB2, LOC137831197
Leads to: step 6

Reaction 6: Tryptophan synthase
Reaction: L-Ser + indole => H2O + L-Trp
Location: chloroplast
Catalyst: tryptophan synthase, tryptophan synthase activity (EC 4.2.1.20)
Where:
  L-Ser = L-serine zwitterion
  L-Trp = L-tryptophan zwitterion

Members (12): LOC137806131, LOC137814256, LOC137815062, LOC137824097, LOC137827635, LOC137831197, PAI2, PHAVU_001G241600g, PHAVU_003G064000g, TRP1, TSB2, TSBTYPE2